Organism: Utricularia gibba
Source: MapMan bin assignment (PLAZA 5.0)

Genes assigned to this bin (1):
- unitig_52.g17116

MapMan bin: RNA processing > RNA surveillance > exosome complex > EXO9 core complex > component RRP42
Identifier: 16.4.1.1.3
Parent bin: RNA processing > RNA surveillance > exosome complex > EXO9 core complex
